Regulon: Tp2g24810 targets
Species: Thellungiella parvula
Database: PlantRegMap
Method: promoter motif matches that lie in conserved elements or pass the FunTFBS conservation filter

Targets with a functional binding site (FunTFBS) (240):
Tp1g07780, Tp1g05570, Tp7g26030, Tp2g20630, Tp5g26500, Tp1g27980, Tp4g14500, Tp7g24230, Tp2g23970, Tp7g16100, Tp6g17980, Tp1g41480, Tp2g02780, Tp6g40490, Tp6g28900, Tp6g02820, Tp3g08360, Tp4g23090, Tp1g02960, Tp3g01810, Tp1g18660, Tp5g04270, Tp6g22910, Tp3g16620, Tp2g11840,
Tp5g29140, Tp3g13190, Tp2g20620, Tp6g01350, Tp6g24420, Tp1g21690, Tp5g24170, Tp3g12380, Tp6g26140, Tp4g00880, Tp3g03290, Tp3g09940, Tp3g10440, Tp4g05560, Tp7g35320, Tp1g00360, Tp4g18200, Tp3g21530, Tp6g15590, Tp5g31240, Tp7g25960, Tp1g36650, Tp7g29030, Tp4g20430, Tp6g33980,
Tp1g04660, Tp6g38180, Tp1g17820, Tp7g27360, Tp5g24190, Tp1g34080, Tp5g05990, Tp6g30970, Tp7g32480, Tp6g25300, Tp7g24860, Tp7g36700, Tp5g19750, Tp1g29280, Tp6g26980, Tp3g11440, Tp5g14050, Tp7g01380, Tp6g22900, Tp3g08410, Tp1g19180, Tp6g19020, Tp1g18190, Tp5g05020, Tp2g18970,
Tp3g08070, Tp2g11830, Tp1g09700, Tp2g29120, Tp1g28240, Tp5g32780, Tp5g36020, Tp3g11900, Tp7g22230, Tp7g16870, Tp4g29050, Tp4g24890, Tp5g07730, Tp1g22380, Tp5g10140, Tp7g31730, Tp6g22600, Tp1g27600, Tp3g05910, Tp7g29620, Tp1g23070, Tp5g22600, Tp5g12980, Tp3g10100, Tp5g35080,
Tp3g08060, Tp4g14920, Tp5g36040, Tp5g06080, Tp1g09400, Tp2g11250, Tp4g21830, Tp6g12990, Tp1g10720, Tp7g30610, Tp7g32040, Tp7g23580, Tp7g14360, Tp5g14110, Tp7g11500, Tp3g22330, Tp1g16660, Tp4g11270, Tp6g23420, Tp7g18310, Tp7g18480, Tp6g34860, Tp1g16060, Tp5g28650, Tp2g29800,
Tp2g04710, Tp1g17830, Tp2g16520, Tp4g03060, Tp5g07940, Tp3g06480, Tp7g22830, Tp3g10950, Tp5g04260, Tp3g03220, Tp6g16390, Tp4g23010, Tp6g19910, Tp6g31350, Tp7g18490, Tp5g14550, Tp1g36480, Tp6g25840, Tp6g39450, Tp3g05990, Tp2g29450, Tp4g21270, Tp3g11670, Tp4g00870, Tp2g21460,
Tp3g03400, Tp2g30370, Tp7g24820, Tp1g14430, Tp5g01250, Tp6g25140, Tp3g19070, Tp1g09710, Tp7g33770, Tp4g20840, Tp7g34740, Tp5g15240, Tp2g05090, Tp6g29470, Tp3g06000, Tp7g24020, Tp5g08290, Tp6g19900, Tp3g03330, Tp5g21000, Tp7g35800, Tp5g35170, Tp3g03490, Tp4g19940, Tp5g08510,
Tp4g08240, Tp6g17520, Tp5g13690, Tp5g30760, Tp7g16360, Tp2g14060, Tp1g38760, Tp6g28120, Tp7g32110, Tp5g29260, Tp4g12000, Tp3g08000, Tp7g30480, Tp2g21200, Tp2g04520, Tp4g20760, Tp2g14520, Tp5g02960, Tp1g28360, Tp5g31250, Tp7g18010, Tp4g23100, Tp1g40280, Tp1g30140, Tp4g01300,
Tp5g27150, Tp5g20520, Tp1g34090, Tp7g15070, Tp5g11810, Tp5g11590, Tp2g30450, Tp3g10820, Tp3g01270, Tp5g03550, Tp7g10090, Tp1g38770, Tp7g28910, Tp1g14580, Tp3g18830, Tp5g28380, Tp3g08020, Tp1g23640, Tp5g35090, Tp3g03340, Tp3g31800, Tp7g28650, Tp1g15770, Tp3g10610, Tp6g17990,
Tp3g04340, Tp4g02090, Tp5g24680, Tp1g07390, Tp6g33390, Tp6g34090, Tp1g27200, Tp7g01340, Tp1g27580, Tp4g19870, Tp1g19190, Tp4g21640, Tp5g12410, Tp7g14220, Tp7g04430

Targets with a motif in a conserved element (830):
Tp1g00020, Tp1g00090, Tp1g00160, Tp1g00350, Tp1g00570, Tp1g00790, Tp1g01660, Tp1g01710, Tp1g01860, Tp1g01920, Tp1g02430, Tp1g02460, Tp1g02560, Tp1g02750, Tp1g02760, Tp1g02770, Tp1g02850, Tp1g03230, Tp1g03770, Tp1g04610, Tp1g05450, Tp1g05830, Tp1g06930, Tp1g07060, Tp1g07150,
Tp1g07200, Tp1g07360, Tp1g07480, Tp1g07880, Tp1g07890, Tp1g08320, Tp1g08370, Tp1g09420, Tp1g09480, Tp1g09540, Tp1g10070, Tp1g10700, Tp1g10810, Tp1g10820, Tp1g11150, Tp1g11290, Tp1g11580, Tp1g11700, Tp1g11920, Tp1g12120, Tp1g12390, Tp1g12700, Tp1g13220, Tp1g13360, Tp1g13380,
Tp1g13810, Tp1g14240, Tp1g14870, Tp1g15490, Tp1g15750, Tp1g16220, Tp1g16240, Tp1g16450, Tp1g16900, Tp1g17350, Tp1g17870, Tp1g18260, Tp1g18280, Tp1g18610, Tp1g18900, Tp1g19030, Tp1g19140, Tp1g19260, Tp1g19270, Tp1g19350, Tp1g19960, Tp1g20160, Tp1g20870, Tp1g21790, Tp1g22060,
Tp1g22180, Tp1g23120, Tp1g23420, Tp1g23430, Tp1g23670, Tp1g24390, Tp1g24670, Tp1g24780, Tp1g25130, Tp1g25340, Tp1g25710, Tp1g26320, Tp1g26980, Tp1g26990, Tp1g27080, Tp1g27100, Tp1g27680, Tp1g28510, Tp1g28550, Tp1g28560, Tp1g28610, Tp1g28770, Tp1g28860, Tp1g28870, Tp1g29050,
Tp1g29390, Tp1g31440, Tp1g32110, Tp1g32120, Tp1g33540, Tp1g33770, Tp1g33860, Tp1g34120, Tp1g34200, Tp1g35240, Tp1g35530, Tp1g35630, Tp1g35840, Tp1g35960, Tp1g36030, Tp1g36490, Tp1g37290, Tp1g38150, Tp1g38270, Tp1g38290, Tp1g38320, Tp1g38610, Tp1g38820, Tp1g39320, Tp1g39560,
Tp1g39900, Tp1g40290, Tp1g40300, Tp1g40960, Tp1g41460, Tp1g41780, Tp1g41840, Tp1g41890, Tp2g00240, Tp2g00510, Tp2g00750, Tp2g01460, Tp2g01480, Tp2g02510, Tp2g03490, Tp2g03500, Tp2g03730, Tp2g03890, Tp2g04560, Tp2g04740, Tp2g07110, Tp2g07700, Tp2g08310, Tp2g08470, Tp2g08480,
Tp2g08590, Tp2g09260, Tp2g10290, Tp2g10330, Tp2g10470, Tp2g11240, Tp2g12120, Tp2g12160, Tp2g12390, Tp2g12400, Tp2g12680, Tp2g12930, Tp2g13400, Tp2g13570, Tp2g13840, Tp2g14010, Tp2g14490, Tp2g15800, Tp2g15870, Tp2g16370, Tp2g16770, Tp2g16820, Tp2g16950, Tp2g17910, Tp2g18170,
Tp2g18250, Tp2g18710, Tp2g19200, Tp2g19360, Tp2g19390, Tp2g20260, Tp2g20670, Tp2g20720, Tp2g20820, Tp2g21240, Tp2g22070, Tp2g22330, Tp2g22470, Tp2g22600, Tp2g23180, Tp2g23530, Tp2g24160, Tp2g24180, Tp2g24270, Tp2g24410, Tp2g24430, Tp2g24830, Tp2g25830, Tp2g26020, Tp2g26430,
Tp2g26710, Tp2g27020, Tp2g27220, Tp2g27260, Tp2g27310, Tp2g27710, Tp2g27800, Tp2g27870, Tp2g28050, Tp2g28510, Tp2g28570, Tp2g28640, Tp2g28770, Tp2g28800, Tp2g29040, Tp2g29150, Tp2g29430, Tp2g29570, Tp2g29780, Tp2g30140, Tp2g30360, Tp2g30400, Tp2g30600, Tp2g30620, Tp2g30740,
Tp3g00180, Tp3g00430, Tp3g00700, Tp3g01070, Tp3g01340, Tp3g01460, Tp3g01660, Tp3g02070, Tp3g02140, Tp3g02600, Tp3g02710, Tp3g02720, Tp3g02950, Tp3g03130, Tp3g03250, Tp3g03350, Tp3g03440, Tp3g03620, Tp3g03710, Tp3g04070, Tp3g04100, Tp3g04140, Tp3g04790, Tp3g04880, Tp3g04970,
Tp3g05000, Tp3g05140, Tp3g05220, Tp3g05740, Tp3g05820, Tp3g06070, Tp3g06110, Tp3g06220, Tp3g06370, Tp3g06430, Tp3g06440, Tp3g06490, Tp3g06510, Tp3g06570, Tp3g06840, Tp3g07060, Tp3g07070, Tp3g07250, Tp3g07710, Tp3g07960, Tp3g08340, Tp3g08660, Tp3g08830, Tp3g08870, Tp3g08960,
Tp3g08980, Tp3g08990, Tp3g09170, Tp3g09180, Tp3g09200, Tp3g09360, Tp3g09380, Tp3g09420, Tp3g09800, Tp3g10020, Tp3g10050, Tp3g10070, Tp3g10150, Tp3g10180, Tp3g10190, Tp3g10200, Tp3g10570, Tp3g11080, Tp3g11410, Tp3g11500, Tp3g11700, Tp3g11940, Tp3g12030, Tp3g12370, Tp3g13460,
Tp3g13490, Tp3g13780, Tp3g13960, Tp3g14510, Tp3g14600, Tp3g14920, Tp3g15150, Tp3g15210, Tp3g15460, Tp3g15800, Tp3g16020, Tp3g16230, Tp3g16280, Tp3g16430, Tp3g16460, Tp3g16520, Tp3g16550, Tp3g16730, Tp3g16780, Tp3g16980, Tp3g17070, Tp3g17170, Tp3g17280, Tp3g17420, Tp3g17560,
Tp3g17850, Tp3g17880, Tp3g17910, Tp3g18000, Tp3g18030, Tp3g18060, Tp3g18560, Tp3g19060, Tp3g19320, Tp3g19410, Tp3g19740, Tp3g20360, Tp3g20460, Tp3g20680, Tp3g21120, Tp3g21420, Tp3g21670, Tp3g21780, Tp3g22200, Tp3g22270, Tp3g22440, Tp3g22670, Tp3g22710, Tp3g22750, Tp3g23320,
Tp3g24610, Tp3g24920, Tp3g25380, Tp3g27310, Tp3g28220, Tp3g28400, Tp3g28570, Tp3g29240, Tp3g29900, Tp3g30590, Tp3g31380, Tp3g31530, Tp3g32240, Tp3g33050, Tp3g33060, Tp3g33100, Tp3g33570, Tp3g34050, Tp3g34100, Tp4g00110, Tp4g00300, Tp4g00470, Tp4g00780, Tp4g00790, Tp4g01040,
Tp4g01280, Tp4g01400, Tp4g01430, Tp4g01640, Tp4g02790, Tp4g02830, Tp4g03420, Tp4g04120, Tp4g04680, Tp4g05180, Tp4g05710, Tp4g05980, Tp4g08660, Tp4g08770, Tp4g10260, Tp4g11390, Tp4g11610, Tp4g12760, Tp4g13390, Tp4g13470, Tp4g13530, Tp4g13700, Tp4g14060, Tp4g14200, Tp4g14330,
Tp4g14830, Tp4g14930, Tp4g15480, Tp4g15510, Tp4g15520, Tp4g15890, Tp4g15940, Tp4g15950, Tp4g16220, Tp4g17340, Tp4g17740, Tp4g17910, Tp4g18450, Tp4g19200, Tp4g19380, Tp4g19520, Tp4g19560, Tp4g19590, Tp4g20000, Tp4g20300, Tp4g20500, Tp4g20550, Tp4g20660, Tp4g21150, Tp4g21370,
Tp4g21440, Tp4g21490, Tp4g21590, Tp4g22030, Tp4g22080, Tp4g22300, Tp4g22740, Tp4g22830, Tp4g23710, Tp4g23840, Tp4g23920, Tp4g24110, Tp4g25460, Tp4g25470, Tp4g26070, Tp4g26190, Tp4g26490, Tp4g26620, Tp4g26680, Tp4g26820, Tp4g27350, Tp4g27550, Tp4g27680, Tp4g27930, Tp4g28080,
Tp4g28300, Tp4g28920, Tp4g28960, Tp4g29310, Tp4g29330, Tp4g29450, Tp4g29690, Tp4g29760, Tp5g00030, Tp5g00090, Tp5g00360, Tp5g00420, Tp5g00460, Tp5g00630, Tp5g00890, Tp5g01180, Tp5g01190, Tp5g01360, Tp5g01570, Tp5g01790, Tp5g02220, Tp5g02630, Tp5g02810, Tp5g03060, Tp5g03610,
Tp5g03690, Tp5g03730, Tp5g04830, Tp5g05800, Tp5g06100, Tp5g06630, Tp5g06990, Tp5g07010, Tp5g07210, Tp5g07550, Tp5g07830, Tp5g08380, Tp5g08470, Tp5g08530, Tp5g09080, Tp5g09280, Tp5g09300, Tp5g09320, Tp5g09480, Tp5g10000, Tp5g10200, Tp5g10210, Tp5g11240, Tp5g11320, Tp5g11710,
Tp5g11720, Tp5g11730, Tp5g12100, Tp5g12670, Tp5g12710, Tp5g12890, Tp5g12900, Tp5g13170, Tp5g13290, Tp5g13430, Tp5g14300, Tp5g14490, Tp5g14720, Tp5g14980, Tp5g15650, Tp5g15750, Tp5g15770, Tp5g15960, Tp5g16180, Tp5g17110, Tp5g17290, Tp5g17930, Tp5g19120, Tp5g19910, Tp5g21340,
Tp5g22090, Tp5g23020, Tp5g23100, Tp5g23670, Tp5g24110, Tp5g25060, Tp5g25200, Tp5g25260, Tp5g25530, Tp5g25780, Tp5g26190, Tp5g26310, Tp5g26380, Tp5g26480, Tp5g26530, Tp5g26660, Tp5g26710, Tp5g26790, Tp5g26970, Tp5g27160, Tp5g28020, Tp5g28210, Tp5g28490, Tp5g28750, Tp5g29010,
Tp5g29040, Tp5g29300, Tp5g29310, Tp5g29450, Tp5g29550, Tp5g29600, Tp5g29890, Tp5g29990, Tp5g30360, Tp5g30370, Tp5g30650, Tp5g30690, Tp5g30940, Tp5g31170, Tp5g31650, Tp5g31760, Tp5g31910, Tp5g32240, Tp5g32250, Tp5g32640, Tp5g32720, Tp5g33090, Tp5g33270, Tp5g33720, Tp5g33760,
Tp5g34120, Tp5g34400, Tp5g34500, Tp5g34590, Tp5g34850, Tp5g35010, Tp5g35030, Tp5g35220, Tp5g35530, Tp5g35840, Tp5g35950, Tp5g35980, Tp6g00300, Tp6g00620, Tp6g00740, Tp6g00830, Tp6g01010, Tp6g01540, Tp6g01720, Tp6g01730, Tp6g02290, Tp6g02400, Tp6g02410, Tp6g02670, Tp6g02850,
Tp6g03020, Tp6g03110, Tp6g03130, Tp6g03350, Tp6g03820, Tp6g03920, Tp6g04140, Tp6g04810, Tp6g07380, Tp6g07560, Tp6g08030, Tp6g08390, Tp6g08400, Tp6g12400, Tp6g12970, Tp6g13300, Tp6g13310, Tp6g13730, Tp6g13880, Tp6g13910, Tp6g14600, Tp6g14630, Tp6g14710, Tp6g15120, Tp6g15460,
Tp6g15530, Tp6g16000, Tp6g16870, Tp6g17050, Tp6g17150, Tp6g17500, Tp6g18820, Tp6g18910, Tp6g19010, Tp6g19230, Tp6g19290, Tp6g19570, Tp6g19710, Tp6g20090, Tp6g20170, Tp6g20690, Tp6g20700, Tp6g21080, Tp6g21960, Tp6g22340, Tp6g22370, Tp6g22580, Tp6g23260, Tp6g23270, Tp6g23360,
Tp6g23520, Tp6g23760, Tp6g24200, Tp6g24470, Tp6g25040, Tp6g25120, Tp6g25330, Tp6g25360, Tp6g25590, Tp6g25750, Tp6g25780, Tp6g25800, Tp6g25910, Tp6g26120, Tp6g26130, Tp6g26510, Tp6g26600, Tp6g27270, Tp6g27470, Tp6g27850, Tp6g27940, Tp6g28650, Tp6g29230, Tp6g29260, Tp6g29510,
Tp6g29580, Tp6g29770, Tp6g29780, Tp6g29790, Tp6g29830, Tp6g30260, Tp6g30460, Tp6g31040, Tp6g31750, Tp6g31760, Tp6g31890, Tp6g32080, Tp6g32280, Tp6g32290, Tp6g32420, Tp6g32440, Tp6g32590, Tp6g32760, Tp6g33150, Tp6g33170, Tp6g33240, Tp6g33270, Tp6g34350, Tp6g34400, Tp6g34540,
Tp6g34990, Tp6g35720, Tp6g35760, Tp6g36490, Tp6g36500, Tp6g36510, Tp6g36670, Tp6g36860, Tp6g36920, Tp6g37050, Tp6g37210, Tp6g37230, Tp6g37320, Tp6g38020, Tp6g38100, Tp6g38110, Tp6g38220, Tp6g38320, Tp6g38810, Tp6g38950, Tp6g38960, Tp6g39070, Tp6g39170, Tp6g39720, Tp6g40310,
Tp6g40800, Tp6g41030, Tp6g41090, Tp7g00080, Tp7g00120, Tp7g00460, Tp7g03070, Tp7g03540, Tp7g04360, Tp7g08460, Tp7g11250, Tp7g11490, Tp7g12110, Tp7g12120, Tp7g12200, Tp7g12920, Tp7g13990, Tp7g14200, Tp7g14330, Tp7g14660, Tp7g14670, Tp7g15550, Tp7g15570, Tp7g15630, Tp7g16600,
Tp7g16750, Tp7g17900, Tp7g18020, Tp7g18290, Tp7g18640, Tp7g19300, Tp7g19360, Tp7g19880, Tp7g19990, Tp7g20200, Tp7g20890, Tp7g21540, Tp7g22160, Tp7g22220, Tp7g23050, Tp7g23130, Tp7g23660, Tp7g23720, Tp7g23750, Tp7g24270, Tp7g24310, Tp7g24700, Tp7g24850, Tp7g24960, Tp7g24970,
Tp7g25030, Tp7g25060, Tp7g25970, Tp7g26000, Tp7g26410, Tp7g26630, Tp7g27250, Tp7g27630, Tp7g27640, Tp7g27670, Tp7g27950, Tp7g28220, Tp7g28270, Tp7g28670, Tp7g28720, Tp7g28800, Tp7g28860, Tp7g29210, Tp7g30020, Tp7g30270, Tp7g30420, Tp7g31070, Tp7g31260, Tp7g31280, Tp7g31350,
Tp7g31970, Tp7g32200, Tp7g32410, Tp7g32440, Tp7g32650, Tp7g32660, Tp7g33010, Tp7g33050, Tp7g33170, Tp7g33230, Tp7g33480, Tp7g33830, Tp7g34320, Tp7g34410, Tp7g34900, Tp7g35120, Tp7g35430, Tp7g35470, Tp7g35550, Tp7g35660, Tp7g35870, Tp7g35880, Tp7g36160, Tp7g36530, Tp7g36560,
Tp7g36880, Tp7g37130, Tp7g37220, Tp7g37450, Tp7g37640
